One subsystem of AGORA2 Veillonella atypica ACS 134 V Col7a, a genome-scale metabolic model of Veillonella atypica ACS 134 V Col7a, version 2.01: 14 reactions and 19 genes.

- 2-Deoxy-5-hydroxymethylcytidine-5-diphosphate + ATP ⇌ 2-Deoxy-5-hydroxymethylcytidine-5-triphosphate + ADP in the cytosol. ATP:2-deoxy-5-hydroxymethylcytidine-5-diphosphate phosphotransferase, encoded by ndk [WP_005378852.1].
- dCMP + H2O + H+ → dUMP + Ammonium in the cytosol. dCMP deaminase irreversible, encoded by HMPREF9684_RS02940 or WP_005379821.1.
- dUMP + H2O → Deoxyuridine + phosphate in the cytosol. 5-Nucleotidase (dUMP) (EC 3.1.3.5, 3.1.3.89), encoded by HMPREF9684_RS00105.
- dCTP + 2 H2O → dUMP + Ammonium + Diphosphate in the cytosol. dCTP aminohydrolase (dUMP-forming), encoded by WP_005379942.1 or WP_005380180.1 or HMPREF9684_RS04075.
- Deoxycytidine + H2O + H+ → Deoxyuridine + Ammonium in the cytosol. Deoxycytidine Deaminase (EC 3.5.4.5), encoded by (HMPREF9684_RS04075 or WP_005379942.1 or WP_005380180.1) or (WP_005380594.1 or HMPREF9684_RS02755).
- (S)-dihydroorotate + NAD+ → H+ + NADH + Orotate in the cytosol. NAD dependent dihydoorotic acid dehydrogenase, encoded by 866778.4.1776_11.peg or 866778.4.1777_10.peg.
- 5,6-dihydrouracil + H2O → N-carbamoyl-beta-alaninate + H+ in the cytosol. Dihydropyrimidinase (5, 6-Dihydrouracil) (EC 3.5.2.2), encoded by HMPREF9684_RS02510.
- dUTP + H2O → dUMP + H+ + Diphosphate in the cytosol. DUTP Diphosphatase (EC 3.6.1.-, 3.6.1.23, 3.6.1.9), encoded by (HMPREF9684_RS06580 or dut [WP_005379026.1]) or (HMPREF9684_RS02675 or HMPREF9684_RS02780).
- 5,6-dihydrouracil + NAD+ → H+ + NADH + uracil in the cytosol. 5, 6-Dihydrouracil:NAD+ Oxidoreductase (EC 1.3.1.1), encoded by WP_005381676.1.
- phosphate + Uridine ⇌ alpha-D-Ribose 1-phosphate + uracil in the cytosol. Pyrimidine-Nucleoside Phosphorylase (Uracil) (EC 2.4.2.2, 2.4.2.3), encoded by WP_005380177.1 or HMPREF9684_RS04070.
- cytosine + alpha-D-Ribose 1-phosphate ⇌ Cytidine + phosphate in the cytosol. pyrimidine nucleoside phosphorylase cytosine (EC 2.4.2.2), encoded by WP_005380177.1 or HMPREF9684_RS04070.
- Cytidine + H2O + H+ → Ammonium + Uridine in the cytosol. Cytidine Deaminase (EC 3.5.4.5), encoded by (HMPREF9684_RS04075 or WP_005379942.1 or WP_005380180.1) or (WP_005380594.1 or HMPREF9684_RS02755).
- H+ + NADH + Thymine → 5,6-dihydrothymine + NAD+ in the cytosol. 5, 6-Dihydrothymine:NAD+ Oxidoreductase (EC 1.3.1.1), encoded by WP_005381676.1.
- 5,6-dihydrothymine + H2O → 3-Ureidoisobutyrate + H+ in the cytosol. Dihydropyrimidinase (Dihydrothymine) (EC 3.5.2.2), encoded by HMPREF9684_RS02510.

Subsystem: Pyrimidine catabolism